A KEGG organism pathway
Organism: Mycolicibacterium sediminis (Prokaryotes > Bacteria > Actinomycetota > Mycolicibacterium)
Derived from the reference map by orthology, which does not show that the pathway is active here.

[Genes]
  rnc (MSEDJ_33760): ribonuclease 3 [K03685; EC 3.1.26.3]
  orn (MSEDJ_49880): oligoribonuclease [K13288; EC 3.1.-.-]

The pathway described above: Ribosome biogenesis in eukaryotes - Mycolicibacterium sediminis
KEGG pathway msei03008
Class: Genetic Information Processing > Translation
